Glutathione metabolism - Petrimonas mucosa
KEGG pathway pmuc00480
Organism: Petrimonas mucosa (Prokaryotes > Bacteria > Bacteroidota > Petrimonas)
Genes are placed on KEGG's reference pathway by orthology. The organism may not use every step.
Class: Metabolism > Metabolism of other amino acids

## Reactions
* Glutathione => Glutathione disulfide. Hydrogen peroxide + 2 Glutathione <=> Glutathione disulfide + 2 H2O (R00274, EC 1.11.1.9). Catalysed by glutathione peroxidase: gpo (ING2E5A_1711).
* Cys-Gly => Glycine + L-Cysteine. Cys-Gly + H2O <=> L-Cysteine + Glycine (R00899, EC 3.4.13.-). Catalysed by dipeptidase D: pepD1 (ING2E5A_0119), pepD3 (ING2E5A_2711).
* R-S-Cysteinylglycine => S-Substituted L-cysteine + Glycine. R-S-Cysteinylglycine + H2O <=> S-Substituted L-cysteine + Glycine (R04951, EC 3.4.13.-). Catalysed by dipeptidase D: pepD1, pepD3.
* NADP+ => NADPH. Isocitrate + NADP+ <=> 2-Oxoglutarate + CO2 + NADPH + H+ (R00267, EC 1.1.1.42). Catalysed by isocitrate dehydrogenase: icd1 (ING2E5A_1113), icd3 (ING2E5A_1115).
* NADP+ => NADPH. 6-Phospho-D-gluconate + NADP+ <=> D-Ribulose 5-phosphate + CO2 + NADPH + H+ (R01528, EC 1.1.1.44). Catalysed by 6-phosphogluconate dehydrogenase: gnd (ING2E5A_0405).
* NADP+ => NADPH. beta-D-Glucose 6-phosphate + NADP+ <=> D-Glucono-1,5-lactone 6-phosphate + NADPH + H+ (R02736, EC 1.1.1.363, 1.1.1.49). Catalysed by glucose-6-phosphate 1-dehydrogenase: zwf (ING2E5A_1284).
